Pathway: Methane metabolism - Gulosibacter molinativorax
KEGG pathway gmn00680
Organism: Gulosibacter molinativorax (Prokaryotes > Bacteria > Actinomycetota > Gulosibacter)
Genes are placed on KEGG's reference pathway by orthology. The organism may not use every step.
Class: Metabolism > Energy metabolism

[Serine biosynthesis, glycerate-3P => serine (module M00020, complete in this genome)]
1) 3-Phospho-D-glycerate => 3-Phosphonooxypyruvate. 3-Phospho-D-glycerate + NAD+ <=> 3-Phosphonooxypyruvate + NADH + H+ (R01513, EC 1.1.1.95). Catalysed by D-3-phosphoglycerate dehydrogenase / 2-oxoglutarate reductase: serA (GMOLON4_2352).
2) 3-Phosphonooxypyruvate => O-Phospho-L-serine. O-Phospho-L-serine + 2-Oxoglutarate <=> 3-Phosphonooxypyruvate + L-Glutamate (R04173, EC 2.6.1.52). Catalysed by phosphoserine aminotransferase: serC (GMOLON4_3233).
3) O-Phospho-L-serine => L-Serine. O-Phospho-L-serine + H2O <=> L-Serine + Orthophosphate (R00582, EC 3.1.3.3). Catalysed by phosphoserine phosphatase: serB (GMOLON4_784).

[Further reactions]
- Glycine => L-Serine. 5,10-Methylenetetrahydrofolate + Glycine + H2O <=> Tetrahydrofolate + L-Serine (R00945, EC 2.1.2.1). Catalysed by glycine hydroxymethyltransferase: glyA (GMOLON4_3150).
- 2-Phospho-D-glycerate <=> Phosphoenolpyruvate. 2-Phospho-D-glycerate <=> Phosphoenolpyruvate + H2O (R00658, EC 4.2.1.11). Catalysed by enolase 1/2/3: eno (GMOLON4_1451).
- Acetate <=> Acetyl phosphate. ATP + Acetate <=> ADP + Acetyl phosphate (R00315, EC 2.7.2.1). Catalysed by acetate kinase: ackA (GMOLON4_2839).
- Acetyl phosphate <=> Acetyl-CoA. Acetyl-CoA + Orthophosphate <=> CoA + Acetyl phosphate (R00230, EC 2.3.1.8). Catalysed by phosphate acetyltransferase: ptaA (GMOLON4_2838).
- Acetate <=> Acetyl-CoA. ATP + Acetate + CoA <=> AMP + Diphosphate + Acetyl-CoA (R00235, EC 6.2.1.1). Catalysed by acetyl-CoA synthetase: acs (GMOLON4_1316), acsA (GMOLON4_2860).
- Glycerone phosphate <=> D-Fructose 1,6-bisphosphate. D-Fructose 1,6-bisphosphate <=> Glycerone phosphate + D-Glyceraldehyde 3-phosphate (R01068, EC 4.1.2.13). Catalysed by fructose-bisphosphate aldolase, class II: fba (GMOLON4_1427).
- D-Fructose 1,6-bisphosphate => D-Fructose 6-phosphate. D-Fructose 1,6-bisphosphate + H2O <=> D-Fructose 6-phosphate + Orthophosphate (R00762, EC 3.1.3.11). Catalysed by fructose-1,6-bisphosphatase II: glpX (GMOLON4_1426).
- L-Serine => 5,10-Methylenetetrahydromethanopterin. L-Serine + 5,6,7,8-Tetrahydromethanopterin <=> 5,10-Methylenetetrahydromethanopterin + Glycine + H2O (R09099, EC 2.1.2.1). Catalysed by glycine hydroxymethyltransferase: glyA.
- 2-Phospho-D-glycerate <=> 3-Phospho-D-glycerate (R01518, EC 5.4.2.11). Catalysed by 2,3-bisphosphoglycerate-dependent phosphoglycerate mutase: gpmA (GMOLON4_3183).
- Formaldehyde => Formate. Formaldehyde + NAD+ + H2O <=> Formate + NADH + H+ (R00604, EC 1.2.1.46). Catalysed by glutathione-independent formaldehyde dehydrogenase: fdhA (GMOLON4_1821).
- S-(Hydroxymethyl)glutathione => S-Formylglutathione. S-(Hydroxymethyl)glutathione + NAD+ <=> S-Formylglutathione + NADH + H+ (R06983, EC 1.1.1.284). Catalysed by S-(hydroxymethyl)glutathione dehydrogenase / alcohol dehydrogenase: adhC (GMOLON4_1057), rph (GMOLON4_1974), adh (GMOLON4_3088), frmA (GMOLON4_806).

[Modules complete in this genome]
- Serine biosynthesis, glycerate-3P => serine (M00020)
